Organism: Lactococcus protaetiae. Proteins placed by automatic annotation (unreviewed entries).

Member: galactokinase (EC 2.7.1.6). Genes: galK (FLP15_00500, A0A514Z5Q0)
  alpha-D-galactose + ATP = alpha-D-galactose 1-phosphate + ADP + H(+) [RHEA:13553]
Member: UDP-glucose--hexose-1-phosphate uridylyltransferase (EC 2.7.7.12). Genes: galT (FLP15_00495, A0A514Z5Q6)
  alpha-D-galactose 1-phosphate + UDP-alpha-D-glucose = alpha-D-glucose 1-phosphate + UDP-alpha-D-galactose [RHEA:13989]
Member: UDP-glucose 4-epimerase (EC 5.1.3.2). Genes: galE (FLP15_00490, A0A514Z5Q1)
  UDP-alpha-D-glucose = UDP-alpha-D-galactose [RHEA:22168]

Pathway: galactose metabolism (carbohydrate metabolism) in Lactococcus protaetiae.
